Organism: Pseudobutyrivibrio xylanivorans DSM 14809. Proteins placed by automatic annotation (unreviewed entries).

Sub-pathway: (S)-tetrahydrodipicolinate from L-aspartate
Step 1 of 4: aspartate kinase (EC 2.7.2.4). Genes: SAMN02745725_01657 (A0A1M6G6Z0)
  L-aspartate + ATP = 4-phospho-L-aspartate + ADP [RHEA:23776]
Step 3 of 4: 4-hydroxy-tetrahydrodipicolinate synthase (EC 4.3.3.7). Genes: dapA (SAMN02745725_01441, A0A1M6FB17), dapA (SAMN02745725_01906, A0A1M6H4X9)
  L-aspartate 4-semialdehyde + pyruvate = (2S,4S)-4-hydroxy-2,3,4,5-tetrahydrodipicolinate + H2O + H(+) [RHEA:34171]
Step 4 of 4: 4-hydroxy-tetrahydrodipicolinate reductase (EC 1.17.1.8). Genes: dapB (SAMN02745725_01790, A0A1M6GNI3)
  (S)-2,3,4,5-tetrahydrodipicolinate + NADP(+) + H2O = (2S,4S)-4-hydroxy-2,3,4,5-tetrahydrodipicolinate + NADPH + H(+) [RHEA:35331]
  (S)-2,3,4,5-tetrahydrodipicolinate + NAD(+) + H2O = (2S,4S)-4-hydroxy-2,3,4,5-tetrahydrodipicolinate + NADH + H(+) [RHEA:35323]

Sub-pathway: DL-2,6-diaminopimelate from (S)-tetrahydrodipicolinate
Step 1 of 1: diaminopimelate dehydrogenase (EC 1.4.1.16). Genes: SAMN02745725_00274 (A0A1M6AL30)
  meso-2,6-diaminopimelate + NADP(+) + H2O = (S)-2-amino-6-oxoheptanedioate + NH4(+) + NADPH + H(+) [RHEA:13561]

Sub-pathway: LL-2,6-diaminopimelate from (S)-tetrahydrodipicolinate (aminotransferase route)
Step 1 of 1: LL-diaminopimelate aminotransferase (EC 2.6.1.83). Genes: dapL (SAMN02745725_02330, A0A1M6IJD0)
  (2S,6S)-2,6-diaminopimelate + 2-oxoglutarate = (S)-2,3,4,5-tetrahydrodipicolinate + L-glutamate + H2O + H(+) [RHEA:23988]

Sub-pathway: DL-2,6-diaminopimelate from LL-2,6-diaminopimelate
Step 1 of 1: diaminopimelate epimerase (EC 5.1.1.7). Genes: dapF (SAMN02745725_01908, A0A1M6H544)
  (2S,6S)-2,6-diaminopimelate = meso-2,6-diaminopimelate [RHEA:15393]

Pathway: L-lysine biosynthesis via DAP pathway (amino-acid biosynthesis) in Pseudobutyrivibrio xylanivorans DSM 14809.
